Cysteine Metabolism in Aminobacter aminovorans KCTC 2477
Subsystem of EMBL GEMs Aminobacter aminovorans KCTC 2477, a genome-scale metabolic model of Aminobacter aminovorans KCTC 2477. It holds 10 reactions and 25 genes.
The model file names no subsystems; reactions are grouped by the subsystem or pathway that their identifiers have in BiGG, VMH, KEGG or MetaCyc, so a group may be only a fragment of its pathway.

- Cys-Gly + H2O => L-Cysteine + Glycine in the cytosol. Alanyl aminopeptidase (cys-gly) (EC 3.4.13.18), encoded by WP_067964054.1 or WP_067964300.1 or WP_067965715.1.
- L-Cysteine + H2O => Hydrogen sulfide + Ammonium + Pyruvate in the cytosol. Cysteine Desulfhydrase (EC 4.4.1.8), encoded by WP_067955459.1 or WP_067963445.1.
- O-Acetyl-L-serine + Hydrogen sulfide => Acetate + L-Cysteine + H+ in the cytosol. Cysteine synthase (EC 2.5.1.65), encoded by WP_067954523.1 or WP_067956319.1 or WP_067961795.1 or WP_067962865.1 or WP_083948909.1.
- ATP + GTP + H2O + Sulfate => Adenosine 5'-phosphosulfate + GDP + Phosphate + Diphosphate in the cytosol. Sulfate adenyltransferase (EC 2.7.7.4), encoded by WP_067961853.1 or (WP_067954491.1 and WP_067964446.1).
- Adenosine 5'-phosphosulfate + ATP => ADP + H+ + 3'-Phosphoadenylyl sulfate in the cytosol. Adenylyl-sulfate kinase (EC 2.7.1.25), encoded by WP_067956204.1.
- 3'-Phosphoadenylyl sulfate + Reduced thioredoxin => 2 H+ + Adenosine 3',5'-bisphosphate + Sulfite + Oxidized thioredoxin in the cytosol. Phosphoadenylyl-sulfate reductase (thioredoxin) (EC 1.8.4.8), encoded by WP_067954904.1 or WP_067955731.1 or WP_067955945.1 or WP_083948676.1.
- H2O + Adenosine 3',5'-bisphosphate => AMP + Phosphate in the cytosol. 3',5'-bisphosphate nucleotidase (EC 3.1.3.7), encoded by WP_067961627.1 or WP_067966926.1.
- Glutaredoxin (reduced) + 3'-Phosphoadenylyl sulfate => Glutaredoxin (oxidized) + 2 H+ + Adenosine 3',5'-bisphosphate + Sulfite in the cytosol. Phosphoadenylyl-sulfate reductase (glutaredoxin) (EC 1.8.4.8), encoded by WP_067957776.1 or WP_067962632.1.
- Acetyl-CoA + L-Serine <=> O-Acetyl-L-serine + CoA in the cytosol. Serine O-acetyltransferase (EC 2.3.1.30), encoded by WP_067961524.1 or WP_067966668.1.
- O-Acetyl-L-serine + Thiosulfate => Acetate + S-Sulfo-L-cysteine in the cytosol. O-acetyl-L-serine sulfhydrylase (EC 2.5.1.47), encoded by WP_067958590.1.

Genes: WP_067956204.1, WP_067964054.1, WP_067964300.1, WP_067965715.1, WP_067961627.1, WP_067966926.1, WP_067955459.1, WP_067963445.1, WP_067954523.1, WP_067956319.1, WP_067961795.1, WP_067962865.1, WP_083948909.1, WP_067954904.1, WP_067955731.1, WP_067955945.1, WP_083948676.1, WP_067957776.1, WP_067962632.1, WP_067961853.1, WP_067954491.1, WP_067964446.1, WP_067961524.1, WP_067966668.1, WP_067958590.1